Murein Biosynthesis in Chryseobacterium soldanellicola DSM 17072
Subsystem of EMBL GEMs Chryseobacterium soldanellicola DSM 17072, a genome-scale metabolic model of Chryseobacterium soldanellicola DSM 17072. It holds 11 reactions and 6 genes.
The model file names no subsystems; reactions are grouped by the subsystem or pathway that their identifiers have in BiGG, VMH, KEGG or MetaCyc, so a group may be only a fragment of its pathway.

reaction | equation | compartment | EC | gene rule | PMID
MDDCP5pp: Murein D,D-carboxypeptidase (murein5p3p) (periplasm) | H2O + Two linked disacharide pentapeptide and tripeptide murein units (uncrosslinked, middle of chain) => D-Alanine + Two linked disacharide tetrapeptide and tripeptide murein units (uncrosslinked, middle of chain) | periplasm | 3.4.16.4 | WP_089752922.1 or WP_089756846.1 | -
MPTG: Murein polymerizing transglycosylase | 2 Undecaprenyl-diphospho-N-acetylmuramoyl-(N-acetylglucosamine)-L-ala-D-glu-meso-2,6-diaminopimeloyl-D-ala-D-ala [cytosol] => 2 H+ [cytosol] + 2 Undecaprenyl diphosphate [cytosol] + Two linked disacharide pentapeptide murein units (uncrosslinked, middle of chain) [periplasm] | several | - | WP_089755061.1 or WP_089755280.1 or WP_089756604.1 | -
MCTP1App: Murein crosslinking transpeptidase 1A:(A2pm->D-ala) (periplasm) | Two linked disacharide pentapeptide murein units (uncrosslinked, middle of chain) => D-Alanine + Two disacharide linked murein units, pentapeptide crosslinked tetrapeptide (A2pm->D-ala) (middle of chain) | periplasm | - | WP_089755028.1 or WP_089755061.1 | -
MDDCP1pp: Murein D,D-carboxypeptidase (murein5px4p) (periplasm) | H2O + Two disacharide linked murein units, pentapeptide crosslinked tetrapeptide (A2pm->D-ala) (middle of chain) => D-Alanine + Two disacharide linked murein units, tetrapeptide corsslinked tetrapeptide (A2pm->D-ala) (middle of chain) | periplasm | 3.4.16.4 | WP_089752922.1 or WP_089756846.1 | -
MCTP1Bpp: Murein crosslinking transpeptidase 1B:(A2pm->A2pm) (periplasm) | Two linked disacharide pentapeptide murein units (uncrosslinked, middle of chain) => D-Alanyl-D-alanine + Two disacharide linked murein units, pentapeptide corsslinked tripeptide (A2pm->A2pm) (middle of chain) | periplasm | - | WP_089755028.1 or WP_089755061.1 | -
MDDCP3pp: Murein D,D-carboxypeptidase (murein5p5p) (periplasm) | H2O + Two linked disacharide pentapeptide murein units (uncrosslinked, middle of chain) => D-Alanine + Two linked disacharide pentapeptide and tetrapeptide murein units (uncrosslinked, middle of chain) | periplasm | 3.4.16.4 | WP_089752922.1 or WP_089756846.1 | -
MDDCP4pp: Murein D,D-carboxypeptidase (murein5p4p) (periplasm) | H2O + Two linked disacharide pentapeptide and tetrapeptide murein units (uncrosslinked, middle of chain) => D-Alanine + Two linked disacharide tetrapeptide murein units (uncrosslinked, middle of chain) | periplasm | 3.4.16.4 | WP_089752922.1 or WP_089756846.1 | -
MLDCP1Bpp: Murein L,D-carboxypeptidase (murein4p4p) (periplasm) | H2O + Two linked disacharide tetrapeptide murein units (uncrosslinked, middle of chain) => D-Alanine + Two linked disacharide tetrapeptide and tripeptide murein units (uncrosslinked, middle of chain) | periplasm | 3.4.17.13 | - | -
MPTG2: Murein polymerizing transglycosylase 2 (three linked units) | Undecaprenyl-diphospho-N-acetylmuramoyl-(N-acetylglucosamine)-L-ala-D-glu-meso-2,6-diaminopimeloyl-D-ala-D-ala [cytosol] + Two linked disacharide pentapeptide murein units (uncrosslinked, middle of chain) [periplasm] => H+ [cytosol] + Undecaprenyl diphosphate [cytosol] + Three linked disacharide pentapeptide murein units (uncrosslinked, middle of chain) [periplasm] | several | - | WP_089755061.1 or WP_089756604.1 | -
MCTP2App: Murein crosslinking transpeptidase 1A:(A2pm->D-ala) (periplasm) | Three linked disacharide pentapeptide murein units (uncrosslinked, middle of chain) => 2 D-Alanine + Three disacharide linked murein units (pentapeptide crosslinked tetrapeptide (A2pm->D-ala) tetrapeptide corsslinked tetrapeptide (A2pm->D-ala)) (middle of chain) | periplasm | - | WP_089755028.1 or WP_089755061.1 | -
MDDCP2pp: Murein D,D-carboxypeptidase (murein5px4px4p) (periplasm) | H2O + Three disacharide linked murein units (pentapeptide crosslinked tetrapeptide (A2pm->D-ala) tetrapeptide corsslinked tetrapeptide (A2pm->D-ala)) (middle of chain) => D-Alanine + Three disacharide linked murein units (tetrapeptide crosslinked tetrapeptide (A2pm->D-ala) & tetrapeptide corsslinked tetrapeptide (A2pm->D-ala)) (middle of chain) | periplasm | 3.4.16.4 | WP_089752922.1 or WP_089756846.1 | -

Genes: WP_089755028.1, WP_089755061.1, WP_089752922.1, WP_089756846.1, WP_089755280.1, WP_089756604.1